A KEGG organism pathway
Organism: Cognaticolwellia beringensis (Prokaryotes > Bacteria > other Gammaproteobacteria > Cognaticolwellia)
Projected from a reference pathway through KEGG orthologs, so not all of it need apply to this organism.

## Reaction sequence 1
1) alpha-D-Glucose => alpha-D-Glucose 6-phosphate. ATP + alpha-D-Glucose <=> ADP + alpha-D-Glucose 6-phosphate (R01786, EC 2.7.1.2). Catalysed by glucokinase: B5D82_17030.
2) alpha-D-Glucose 6-phosphate <=> D-Fructose 6-phosphate (R13199, EC 5.3.1.9). Catalysed by glucose-6-phosphate isomerase: B5D82_14875, B5D82_01955, B5D82_05550.
3) D-Fructose 6-phosphate => D-Fructose 1,6-bisphosphate. ATP + D-Fructose 6-phosphate <=> ADP + D-Fructose 1,6-bisphosphate (R00756, EC 2.7.1.11). Catalysed by 6-phosphofructokinase 1: B5D82_16995.
4) D-Fructose 1,6-bisphosphate <=> Glycerone phosphate + D-Glyceraldehyde 3-phosphate (R01068, EC 4.1.2.13). Catalysed by fructose-bisphosphate aldolase, class II: B5D82_01425, B5D82_15270.
5) Glycerone phosphate <=> D-Glyceraldehyde 3-phosphate. D-Glyceraldehyde 3-phosphate <=> Glycerone phosphate (R01015, EC 5.3.1.1). Catalysed by triosephosphate isomerase (TIM): B5D82_05680.
6) D-Glyceraldehyde 3-phosphate <=> 3-Phospho-D-glyceroyl phosphate. D-Glyceraldehyde 3-phosphate + Orthophosphate + NAD+ <=> 3-Phospho-D-glyceroyl phosphate + NADH + H+ (R01061, EC 1.2.1.12). Catalysed by glyceraldehyde 3-phosphate dehydrogenase (phosphorylating): gap (B5D82_17045), gap (B5D82_17055).
7) 3-Phospho-D-glyceroyl phosphate <=> 3-Phospho-D-glycerate. ATP + 3-Phospho-D-glycerate <=> ADP + 3-Phospho-D-glyceroyl phosphate (R01512, EC 2.7.2.3). Catalysed by phosphoglycerate kinase: pgk (B5D82_01430).
8) 3-Phospho-D-glycerate <=> 2-Phospho-D-glycerate. 2-Phospho-D-glycerate <=> 3-Phospho-D-glycerate (R01518, EC 5.4.2.11, 5.4.2.12). Catalysed by 2,3-bisphosphoglycerate-dependent phosphoglycerate mutase: B5D82_10630; 2,3-bisphosphoglycerate-independent phosphoglycerate mutase: B5D82_09690.
9) 2-Phospho-D-glycerate <=> Phosphoenolpyruvate. 2-Phospho-D-glycerate <=> Phosphoenolpyruvate + H2O (R00658, EC 4.2.1.11). Catalysed by enolase 1/2/3: B5D82_02985.
10) Phosphoenolpyruvate => Pyruvate. ATP + Pyruvate <=> ADP + Phosphoenolpyruvate (R00200, EC 2.7.1.40). Catalysed by pyruvate kinase: pyk (B5D82_17005).

## Reaction sequence 2
1) Oxaloacetate => Phosphoenolpyruvate. ATP + Oxaloacetate <=> ADP + Phosphoenolpyruvate + CO2 (R00341, EC 4.1.1.49). Catalysed by phosphoenolpyruvate carboxykinase (ATP): pckA (B5D82_09050).
2) Phosphoenolpyruvate <=> 2-Phospho-D-glycerate. Reaction R00658 (B5D82_02985), as in step 9 of reaction sequence 1.
3) 2-Phospho-D-glycerate <=> 3-Phospho-D-glycerate. Reaction R01518 (B5D82_10630, B5D82_09690), as in step 8 of reaction sequence 1.
4) 3-Phospho-D-glycerate <=> 3-Phospho-D-glyceroyl phosphate. Reaction R01512 (pgk), as in step 7 of reaction sequence 1.
5) 3-Phospho-D-glyceroyl phosphate <=> D-Glyceraldehyde 3-phosphate. Reaction R01061 (gap), as in step 6 of reaction sequence 1.
6) D-Glyceraldehyde 3-phosphate <=> Glycerone phosphate. Reaction R01015 (B5D82_05680), as in step 5 of reaction sequence 1.
7) Glycerone phosphate + D-Glyceraldehyde 3-phosphate <=> D-Fructose 1,6-bisphosphate. Reaction R01068 (B5D82_01425, B5D82_15270), as in step 4 of reaction sequence 1.
8) D-Fructose 1,6-bisphosphate => D-Fructose 6-phosphate. D-Fructose 1,6-bisphosphate + H2O <=> D-Fructose 6-phosphate + Orthophosphate (R00762, EC 3.1.3.11). Catalysed by fructose-1,6-bisphosphatase I: B5D82_10770; fructose-1,6-bisphosphatase III: B5D82_15275.

## Reaction sequence 3
1) Pyruvate + Thiamin diphosphate => 2-(alpha-Hydroxyethyl)thiamine diphosphate. Pyruvate + Thiamin diphosphate <=> 2-(alpha-Hydroxyethyl)thiamine diphosphate + CO2 (R00014, EC 1.2.4.1). Catalysed by pyruvate dehydrogenase E1 component: aceE (B5D82_00515).
2) 2-(alpha-Hydroxyethyl)thiamine diphosphate + Enzyme N6-(lipoyl)lysine <=> [Dihydrolipoyllysine-residue acetyltransferase] S-acetyldihydrolipoyllysine + Thiamin diphosphate (R03270, EC 1.2.4.1). Catalysed by pyruvate dehydrogenase E1 component: aceE.
3) [Dihydrolipoyllysine-residue acetyltransferase] S-acetyldihydrolipoyllysine <=> Acetyl-CoA + Enzyme N6-(dihydrolipoyl)lysine. Acetyl-CoA + Enzyme N6-(dihydrolipoyl)lysine <=> CoA + [Dihydrolipoyllysine-residue acetyltransferase] S-acetyldihydrolipoyllysine (R02569, EC 2.3.1.12). Catalysed by pyruvate dehydrogenase E2 component (dihydrolipoyllysine-residue acetyltransferase): B5D82_00520.
* Alternative to steps 1-3: Pyruvate => Acetyl-CoA. Pyruvate + CoA + NAD+ <=> Acetyl-CoA + CO2 + NADH + H+ (R00209, EC 1.2.1.104). Catalysed by pyruvate dehydrogenase E1 component: aceE; dihydrolipoyl dehydrogenase: lpdA (B5D82_00525); pyruvate dehydrogenase E2 component (dihydrolipoyllysine-residue acetyltransferase): B5D82_00520.
4) Enzyme N6-(dihydrolipoyl)lysine <=> Enzyme N6-(lipoyl)lysine. Enzyme N6-(dihydrolipoyl)lysine + NAD+ <=> Enzyme N6-(lipoyl)lysine + NADH + H+ (R07618, EC 1.8.1.4). Catalysed by dihydrolipoyl dehydrogenase: lpdA.

## Further reactions
* alpha-D-Glucose <=> beta-D-Glucose (R01602, EC 5.1.3.3). Catalysed by aldose 1-epimerase: B5D82_11680, B5D82_14400.
* beta-D-Glucose => beta-D-Glucose 6-phosphate. ATP + beta-D-Glucose <=> ADP + beta-D-Glucose 6-phosphate (R01600, EC 2.7.1.2). Catalysed by glucokinase: B5D82_17030.
* alpha-D-Glucose 6-phosphate <=> beta-D-Glucose 6-phosphate (R02739, EC 5.1.3.15, 5.3.1.9). Catalysed by glucose-6-phosphate 1-epimerase: B5D82_12360; glucose-6-phosphate isomerase: B5D82_14875, B5D82_01955, B5D82_05550.
* alpha-D-Glucose 6-phosphate <=> beta-D-Fructose 6-phosphate (R02740, EC 5.3.1.9). Catalysed by glucose-6-phosphate isomerase: B5D82_14875, B5D82_01955, B5D82_05550.
* Pyruvate <=> Phosphoenolpyruvate. ATP + Pyruvate + H2O <=> AMP + Phosphoenolpyruvate + Orthophosphate (R00199, EC 2.7.9.2). Catalysed by pyruvate, water dikinase: B5D82_18210.
* Acetate => Acetyl-CoA. ATP + Acetate + CoA <=> AMP + Diphosphate + Acetyl-CoA (R00235, EC 6.2.1.1). Catalysed by acetyl-CoA synthetase: acs (B5D82_01095).
* Acetaldehyde <=> Acetate. Acetaldehyde + NAD+ + H2O <=> Acetate + NADH + H+ (R00710, EC 1.2.1.3). Catalysed by aldehyde dehydrogenase (NAD+): B5D82_16425, B5D82_00650.
* Acetaldehyde <=> Acetate. Acetaldehyde + NADP+ + H2O <=> Acetate + NADPH + H+ (R00711, EC 1.2.1.-). Catalysed by aldehyde dehydrogenase: B5D82_05285.
* Ethanol <=> Acetaldehyde. Ethanol + NAD+ <=> Acetaldehyde + NADH + H+ (R00754, EC 1.1.1.1). Catalysed by S-(hydroxymethyl)glutathione dehydrogenase / alcohol dehydrogenase: B5D82_18960.
* D-Glucose 1-phosphate <=> alpha-D-Glucose 6-phosphate (R00959, EC 5.4.2.2). Catalysed by phosphoglucomutase: B5D82_13595, B5D82_05530.
* Ethanol <=> Acetaldehyde. Ethanol + 2 Ferricytochrome c <=> 2 Ferrocytochrome c + Acetaldehyde + 2 H+ (R05198, EC 1.1.2.8). Catalysed by alcohol dehydrogenase (cytochrome c): B5D82_05295.

Name of this pathway: Glycolysis / Gluconeogenesis - Cognaticolwellia beringensis
KEGG pathway cber00010
Class: Metabolism > Carbohydrate metabolism

Glycolysis is the process of converting glucose into pyruvate and generating small amounts of ATP (energy) and NADH (reducing power). It is a central pathway that produces important precursor metabolites: six-carbon compounds of glucose-6P and fructose-6P and three-carbon compounds of glycerone-P, glyceraldehyde-3P, glycerate-3P, phosphoenolpyruvate, and pyruvate. Acetyl-CoA, another important precursor metabolite, is produced by oxidative decarboxylation of pyruvate. When the enzyme genes of this pathway are examined in completely sequenced genomes, the reaction steps of three-carbon compounds from glycerone-P to pyruvate form a conserved core module, which is found in almost all organisms and which sometimes contains operon structures in bacterial genomes. Gluconeogenesis is a synthesis pathway of glucose from noncarbohydrate precursors. It is essentially a reversal of glycolysis with minor variations of alternative paths.

## Modules complete in this genome
* Glycolysis, core module involving three-carbon compounds (M00002)
* Gluconeogenesis, oxaloacetate => fructose-6P (M00003)
* Glycolysis (Embden-Meyerhof pathway), glucose => pyruvate (M00001)
* Pyruvate oxidation, pyruvate => acetyl-CoA (M00307)
